A KEGG organism pathway
Organism: Flavobacterium galactosidilyticum (Prokaryotes > Bacteria > Bacteroidota > Flavobacterium)
Projected from a reference pathway through KEGG orthologs, so not all of it need apply to this organism.

[Genes]
  LNP27_13595: peptidylprolyl isomerase [K03767; EC 5.2.1.8]

Name of this pathway: Viral life cycle - HIV-1 - Flavobacterium galactosidilyticum
KEGG pathway fgc03250
Class: Genetic Information Processing > Information processing in viruses
